L-alanine biosynthesis III

Organism: Synechococcus sp. PCC 11901
Source: CyanoCyc_PCC11901 (gene list; steps from MetaCyc) (computationally predicted pathway/genome database)

Reactions in order:
1. L-cysteine + an unsulfurated [sulfur carrier] => L-alanine + a sulfurated [sulfur carrier] (EC 2.8.1.7; RXN-12588)

Genes (2): FEK30_RS13495, FEK30_RS08710

Identifier: PWY0-1021
Pathway class: L-alanine Biosynthesis
Part of: superpathway of L-alanine biosynthesis
Expected taxonomic range: Eukaryota; Bacteria
References: PMID 10753862

Summary (from the reference record of this pathway):
Alanine is an essential component of protein (as L-alanine) and peptidoglycan (as a roughly 3:1 mix of D-alanine and L-alanine). Only about a tenth of total alanine synthesized is incorporated into peptidoglycan.

At least three pathways (alanine biosynthesis I, alanine biosynthesis II, and alanine biosynthesis III) contribute to the synthesis of alanine. This pathway is carried out in a single step by cysteine desulfurase, in a reaction that is critical for generation of iron-sulfur clusters, thiouridine groups in tRNAs, and a number of other sulfur- and selenium-containing proteins. Although this pathway does generate alanine, a major role in generating the cellular supply of alanine has not been demonstrated.
